Herpes simplex virus 1 infection - Pygoscelis adeliae (Adelie penguin)
KEGG pathway padl05168
Organism: Pygoscelis adeliae (Adelie penguin) (Eukaryotes > Animals > Birds > other Neoaves)
Projected from a reference pathway through KEGG orthologs, so not all of it need apply to this organism.
Only part of this genome's gene assignments is listed here.
Class: Human Diseases > Infectious disease: viral

[Interactions and regulation (reference wiring, genes placed by orthology)]
  TNFRSF14 activates TRAF2/TRAF5.
  TRAF2/TRAF5 acts indirectly on CHUK/IKBKB (phosphorylation).
  CHUK/IKBKB phosphorylates NFKBIA.
  ITGB3 activates SRC.
  SRC activates SYK.
  SYK activates CARD9.
  103921773 [TLR2]/103921774 [TLR2] activates MYD88.
  MYD88 activates the complex of IRAK4 + TRAF6.
  The complex of IRAK4 + TRAF6 activates CHUK and the complex of TAB1/TAB2 + MAP3K7.
  The complex of TAB1/TAB2 + MAP3K7 activates CHUK/IKBKB.
  CHUK activates IRF7.
  IRF7 induces expression of 103920369 [IFNA]/103921082 [IFNA].
  NFKB1 induces expression of BIRC2 and NFKB1.
  C3 binds C5.
  TLR3 activates TICAM1.
  TICAM1 activates the complex of IRAK4 + TRAF6.
  NFKB1 induces expression of 103912923 [IL1B], 103916602 [CCL5], IL6 and IL12A/IL12B.
  RIGI activates 103923522 [MAVS].
  103923522 [MAVS] activates the complex of IRAK4 + TRAF6 and TRAF3.
  TRAF3 activates the complex of IKBKE + TBK1.
  The complex of IKBKE + TBK1 activates IRF7 by phosphorylation.
  IFIH1 activates 103923522 [MAVS].
  CGAS activates Cyclic GMP-AMP.
  Cyclic GMP-AMP activates STING1.
  STING1 binds TBK1.
  TBK1 activates IRF7.
  EIF2AK2 phosphorylates EIF2S1.
  PPP1CB/PPP1CC inhibits EIF2S1 by dephosphorylation.
  2-5A activates RNASEL.
  103920369 [IFNA]/103921082 [IFNA] activates IFNAR1/IFNAR2.
  IFNAR1/IFNAR2 binds JAK1.
  JAK1 activates STAT1 by phosphorylation.
  STAT1 induces expression of EIF2AK2.
  IFNG activates IFNGR1/IFNGR2.
  IFNGR1/IFNGR2 binds JAK1/JAK2.
  JAK1/JAK2 activates STAT1 by phosphorylation.
  The complex of PDIA3 + CALR3 binds 103914226 [MHC1].
  103914226 [MHC1] binds B2M.
  SRPK1 activates SRSF3 group (SRSF3, SRSF4, SRSF5, SRSF6, SRSF7, 103918283 [SRSF4_5_6], 103925075 [SRSF7]) by phosphorylation.
  PIK3CA group (PIK3CA, PIK3CB, PIK3CD, PIK3R3, PIK3R1, PIK3R2) activates Phosphatidylinositol-3,4,5-trisphosphate.
  Phosphatidylinositol-3,4,5-trisphosphate activates AKT3/AKT1/103916212 [AKT].
  AKT3/AKT1/103916212 [AKT] inhibits the complex of TSC1 + TSC2.
  The complex of TSC1 + TSC2 inhibits RHEB.
  RHEB activates MTOR.
  MTOR inhibits EIF4EBP1.
  FASLG activates FAS.
  FAS activates FADD.
  FADD activates CASP8/103923440 [CASP8].
  CASP8/103923440 [CASP8] activates CASP3 and BID.
  BID activates BAK1.
  BAK1 activates 103918416 [CYC]/103923966 [CYC].
  103918416 [CYC]/103923966 [CYC] activates CASP9.
  CASP9 activates CASP3.
  103922177 [TNFRSF1A] indirectly activates TRADD.
  TRADD activates FADD.
  BCL2 inhibits BAK1.
  APAF1 activates CASP9.

[Genes]
  PIK3CA (103914966): LOW QUALITY PROTEIN: phosphatidylinositol 4,5-bisphosphate 3-kinase catalytic subunit alpha isoform [K00922; EC 2.7.1.153]
  PIK3CB (103917840): phosphatidylinositol 4,5-bisphosphate 3-kinase catalytic subunit beta isoform [K00922; EC 2.7.1.153]
  PIK3CD (103917969): phosphatidylinositol 4,5-bisphosphate 3-kinase catalytic subunit delta isoform [K00922; EC 2.7.1.153]
  RNASEL (103914022): ribonuclease L [K01165]
  APAF1 (103914625): apoptotic protease-activating factor 1 isoform X1 [K02084]
  BCL2 (103919231): apoptosis regulator Bcl-2 [K02161]
  CASP3 (103922530): caspase-3 [K02187; EC 3.4.22.56]
  FADD (103925771): FAS-associated death domain protein [K02373]
  NFKB1 (103919520): nuclear factor NF-kappa-B p105 subunit [K02580]
  PIK3R3 (103919124): phosphatidylinositol 3-kinase regulatory subunit gamma [K02649]
  PIK3R1 (103919717): phosphatidylinositol 3-kinase regulatory subunit alpha isoform X1 [K02649]
  PIK3R2 (103926435): phosphatidylinositol 3-kinase regulatory subunit beta [K02649]
  103922177: tumor necrosis factor receptor superfamily member 1A-like [K03158]
  TRADD (103914203): tumor necrosis factor receptor type 1-associated DEATH domain protein [K03171]
  TRAF2 (103921138): TNF receptor-associated factor 2 [K03173; EC 2.3.2.27]
  TRAF3 (103920268): TNF receptor-associated factor 3 [K03174]
  TRAF6 (103921676): TNF receptor-associated factor 6 [K03175; EC 2.3.2.27]
  EIF2S1 (103914348): eukaryotic translation initiation factor 2 subunit 1 [K03237]
  EIF2B1 (103914546): translation initiation factor eIF-2B subunit alpha [K03239]
  EIF2B5 (103922963): translation initiation factor eIF-2B subunit epsilon [K03240]
  EIF2B3 (103919163): translation initiation factor eIF-2B subunit gamma [K03241]
  EIF2B4 (103919413): translation initiation factor eIF-2B subunit delta [K03680]
  EIF2B2 (103912963): translation initiation factor eIF-2B subunit beta [K03754]
  C3 (103916897): LOW QUALITY PROTEIN: complement C3 [K03990]
  C5 (103915323): complement C5 [K03994]
  FASLG (103914004): tumor necrosis factor ligand superfamily member 6 [K04389]
  FAS (103913942): tumor necrosis factor receptor superfamily member 6 [K04390]
  103923440: caspase-8-like [K04398; EC 3.4.22.61]
  CASP8 (103924262): caspase-8 [K04398; EC 3.4.22.61]
  CASP9 (103918063): LOW QUALITY PROTEIN: caspase-9 [K04399; EC 3.4.22.62]
  TAB1 (103915676): TGF-beta-activated kinase 1 and MAP3K7-binding protein 1 [K04403]
  TAB2 (103917026): TGF-beta-activated kinase 1 and MAP3K7-binding protein 2 isoform X1 [K04404]
  MAP3K7 (103913621): mitogen-activated protein kinase kinase kinase 7 isoform X1 [K04427; EC 2.7.11.25]
  JAK2 (103924940): tyrosine-protein kinase JAK2 [K04447; EC 2.7.10.2]
  AKT3 (103914586): RAC-gamma serine/threonine-protein kinase [K04456; EC 2.7.11.1]
  103916212: LOW QUALITY PROTEIN: RAC-beta serine/threonine-protein kinase-like [K04456; EC 2.7.11.1]
  AKT1 (103919989): RAC-alpha serine/threonine-protein kinase isoform X1 [K04456; EC 2.7.11.1]
  CHUK (103924297): inhibitor of nuclear factor kappa-B kinase subunit alpha [K04467; EC 2.7.11.10]
  103912923: interleukin-1 beta-like [K04519]
  BCL2L1 (103922195): bcl-2-like protein 1 [K04570]
  IFNG (103919962): interferon gamma [K04687]
  BID (103924359): BH3-interacting domain death agonist [K04726]
  MYD88 (103924746): myeloid differentiation primary response protein MyD88 [K04729]
  IRAK4 (103919991): interleukin-1 receptor-associated kinase 4 [K04733; EC 2.7.11.1]
  NFKBIA (103912947): NF-kappa-B inhibitor alpha [K04734]
  IFNAR1 (103920316): interferon alpha/beta receptor 1 [K05130]
  IFNAR2 (103920254): interferon alpha/beta receptor 2 [K05131]
  IFNGR1 (103912749): LOW QUALITY PROTEIN: interferon gamma receptor 1 [K05132]
  IFNGR2 (103920255): interferon gamma receptor 2 [K05133]
  TNFRSF14 (103913947): tumor necrosis factor receptor superfamily member 14 [K05152]
  TLR3 (103922518): toll-like receptor 3 [K05401]
  IL6 (103918452): interleukin-6 [K05405]
  IL12A (103925294): interleukin-12 subunit alpha [K05406]
  TBK1 (103919972): serine/threonine-protein kinase TBK1 [K05410; EC 2.7.11.10]
  103920369: interferon epsilon-like [K05414]
  103921082: interferon beta-like [K05414]
  IL12B (103912251): interleukin-12 subunit beta [K05425]
  SRC (103912412): proto-oncogene tyrosine-protein kinase Src [K05704; EC 2.7.10.2]
  TICAM1 (103912181): TIR domain-containing adapter molecule 1 [K05842]
  SYK (103922194): LOW QUALITY PROTEIN: tyrosine-protein kinase SYK [K05855; EC 2.7.10.2]
  NECTIN1 (103922304): nectin-1 [K06081]
  PPP1CB (103914295): serine/threonine-protein phosphatase PP1-beta catalytic subunit [K06269; EC 3.1.3.16]
  PPP1CC (103914541): serine/threonine-protein phosphatase PP1-gamma catalytic subunit [K06269; EC 3.1.3.16]
  ITGB3 (103926075): integrin beta-3 isoform X1 [K06493]
  103914226: class I histocompatibility antigen, F10 alpha chain-like [K06751]
  103918743: HLA class II histocompatibility antigen, DR alpha chain-like [K06752]
  MTOR (103918043): serine/threonine-protein kinase mTOR [K07203; EC 2.7.11.1]
  EIF4EBP1 (103912368): eukaryotic translation initiation factor 4E binding protein 1 [K07205]
  TSC1 (103915274): hamartin isoform X1 [K07206]
  TSC2 (103921410): tuberin isoform X1 [K07207]
  RHEB (103915640): GTP-binding protein Rheb [K07208]
  IKBKB (103920554): inhibitor of nuclear factor kappa-B kinase subunit beta [K07209; EC 2.7.11.10]
  IKBKE (103919787): inhibitor of nuclear factor kappa-B kinase subunit epsilon [K07211; EC 2.7.11.10]
  103917957: tyrosine-protein phosphatase non-receptor type 11-like [K07293; EC 3.1.3.48]
  PTPN11 (103925702): tyrosine-protein phosphatase non-receptor type 11 [K07293; EC 3.1.3.48]
  B2M (103916819): beta-2-microglobulin [K08055]
  PDIA3 (103925983): protein disulfide-isomerase A3 [K08056; EC 5.3.4.1]
  CALR3 (103912196): calreticulin [K08057]
  103918416: cytochrome c [K08738]
  103923966: LOW QUALITY PROTEIN: cytochrome c, somatic-like [K08738]
  POU2F1 (103916845): POU domain, class 2, transcription factor 1 [K09364]
  POU2F3 (103922298): POU domain, class 2, transcription factor 3 [K09364]
  IRF7 (103916457): interferon regulatory factor 7 [K09447]
  TRAF5 (103922096): TNF receptor-associated factor 5 [K09849]
  103922051: protein PML-like [K10054; EC 2.3.2.-]
  PML (103922053): protein PML [K10054; EC 2.3.2.-]
  103921773: toll-like receptor 2 type-1 [K10159]
  103921774: toll-like receptor 2 type-2 [K10159]
  JAK1 (103913972): LOW QUALITY PROTEIN: tyrosine-protein kinase JAK1 [K11217; EC 2.7.10.2]
  STAT1 (103925472): signal transducer and activator of transcription 1-alpha/beta isoform X1 [K11220]
  103916602: C-C motif chemokine 5-like [K12499]
  RIGI (103921071): LOW QUALITY PROTEIN: probable ATP-dependent RNA helicase DDX58 [K12646; EC 5.6.2.6]
  IFIH1 (103918138): interferon-induced helicase C domain-containing protein 1 [K12647; EC 5.6.2.6]
  103923522: mitochondrial antiviral-signaling protein [K12648]
  STING1 (103921594): stimulator of interferon genes protein [K12654]
  CARD9 (103915252): caspase recruitment domain-containing protein 9 [K12794]
  ALYREF (103917461): THO complex subunit 4 [K12881]
  SRSF3 (103925935): serine/arginine-rich splicing factor 3 [K12892]
  SRSF4 (103915442): serine/arginine-rich splicing factor 4/5/6 [K12893]
  103918283: serine/arginine-rich splicing factor 4/5/6 [K12893]
  SRSF5 (103918298): serine/arginine-rich splicing factor 4/5/6 [K12893]
  SRSF6 (103921404): serine/arginine-rich splicing factor 4/5/6 [K12893]
  SRSF7 (103925073): serine/arginine-rich splicing factor 7 [K12896]
  103925075: serine/arginine-rich splicing factor 7 [K12896]
  BAK1 (103919822): bcl-2 homologous antagonist/killer [K14021]
  SRPK1 (103925942): SRSF protein kinase 1 [K15409; EC 2.7.11.1]
  BIRC2 (103918923): baculoviral IAP repeat-containing protein 2 [K16060]
  EIF2AK2 (103922839): interferon-induced, double-stranded RNA-activated protein kinase [K16195; EC 2.7.11.1]
  CGAS (103924675): cyclic GMP-AMP synthase [K17834; EC 2.7.7.86]
  HCFC2 (103924433): host cell factor 2 [K27390]
  TAPBPL (103922067): tapasin-related protein [K28445]
